Isopentenyl diphosphate biosynthesis via DXP pathway in Gemmobacter aquatilis

Class: Isoprenoid biosynthesis. Proteins placed by automatic annotation (unreviewed entries).

Sub-pathway: isopentenyl diphosphate from 1-deoxy-D-xylulose 5-phosphate
Step 1 of 6: 1-deoxy-D-xylulose-5-phosphate reductoisomerase (EC 1.1.1.267). Genes: dxr (SAMN04488103_102384, A0A1H8C745)
  2-C-methyl-D-erythritol 4-phosphate + NADP(+) = 1-deoxy-D-xylulose 5-phosphate + NADPH + H(+) [RHEA:13717]
Step 3 of 6: 4-(cytidine 5'-diphospho)-2-C-methyl-D-erythritol kinase (EC 2.7.1.148). Genes: ispE (SAMN04488103_1108, A0A1H8KWI4)
  4-CDP-2-C-methyl-D-erythritol + ATP = 4-CDP-2-C-methyl-D-erythritol 2-phosphate + ADP + H(+) [RHEA:18437]
Step 4 of 6: 2-C-methyl-D-erythritol 2,4-cyclodiphosphate synthase (EC 4.6.1.12); 2-C-methyl-D-erythritol 4-phosphate cytidylyltransferase (EC 2.7.7.60). Genes: ispDF (SAMN04488103_10586, A0A1H8GK94)
  4-CDP-2-C-methyl-D-erythritol 2-phosphate = 2-C-methyl-D-erythritol 2,4-cyclic diphosphate + CMP [RHEA:23864]
  2-C-methyl-D-erythritol 4-phosphate + CTP + H(+) = 4-CDP-2-C-methyl-D-erythritol + diphosphate [RHEA:13429]
Step 5 of 6: (E)-4-hydroxy-3-methylbut-2-enyl-diphosphate synthase (flavodoxin) (EC 1.17.7.3). Genes: ispG (SAMN04488103_102192, A0A1H8BJ89)
  (2E)-4-hydroxy-3-methylbut-2-enyl diphosphate + oxidized [flavodoxin] + H2O + 2 H(+) = 2-C-methyl-D-erythritol 2,4-cyclic diphosphate + reduced [flavodoxin] [RHEA:43604]
Step 6 of 6: 4-hydroxy-3-methylbut-2-enyl diphosphate reductase (EC 1.17.7.4). Genes: ispH (SAMN04488103_11074, A0A1H8L202)
  dimethylallyl diphosphate + 2 oxidized [2Fe-2S]-[ferredoxin] + H2O = (2E)-4-hydroxy-3-methylbut-2-enyl diphosphate + 2 reduced [2Fe-2S]-[ferredoxin] + 2 H(+) [RHEA:24825]
  isopentenyl diphosphate + 2 oxidized [2Fe-2S]-[ferredoxin] + H2O = (2E)-4-hydroxy-3-methylbut-2-enyl diphosphate + 2 reduced [2Fe-2S]-[ferredoxin] + 2 H(+) [RHEA:24488]
